L-proline degradation into L-glutamate in Sphingopyxis flava

Class: Amino-acid degradation. Proteins placed by automatic annotation (unreviewed entries).

Sub-pathway: L-glutamate from L-proline
Step 2 of 2: L-glutamate gamma-semialdehyde dehydrogenase (EC 1.2.1.88); proline dehydrogenase (EC 1.5.5.2). Genes: SAMN06295937_1001115 (A0A1T4ZTN1)
  L-glutamate 5-semialdehyde + NAD(+) + H2O = L-glutamate + NADH + 2 H(+) [RHEA:30235]
  L-proline + a quinone = (S)-1-pyrroline-5-carboxylate + a quinol + H(+) [RHEA:23784]
